Chloroalkane and chloroalkene degradation - Rosistilla carotiformis
KEGG pathway rcf00625
Organism: Rosistilla carotiformis (Prokaryotes > Bacteria > Planctomycetota > Rosistilla)
The steps and any description are KEGG's general ones. This genome's genes are matched to them by orthology.
Only part of this genome's gene assignments is listed here.
Class: Metabolism > Xenobiotics biodegradation and metabolism

Reactions:
* Chloroacetaldehyde => Chloroacetic acid. Chloroacetaldehyde + NAD+ + H2O <=> Chloroacetic acid + NADH + H+ (R05286, EC 1.2.1.3). Catalysed by aldehyde dehydrogenase (NAD+): puuC_1 (Poly24_42010), puuC_2 (Poly24_43440).
* Chloroacetic acid => Glycolate. Chloroacetic acid + H2O <=> Glycolate + Hydrochloric acid (R05287, EC 3.8.1.2). Catalysed by 2-haloacid dehalogenase: dehH2 (Poly24_31690).
* trans-3-Chloro-2-propene-1-ol => trans-3-Chloroallyl aldehyde. trans-3-Chloro-2-propene-1-ol + NAD+ <=> trans-3-Chloroallyl aldehyde + NADH + H+ (R05233, EC 1.1.1.1). Catalysed by alcohol dehydrogenase: Poly24_31660.
* trans-3-Chloroallyl aldehyde => trans-3-Chloroacrylic acid. trans-3-Chloroallyl aldehyde + H2O <=> trans-3-Chloroacrylic acid + 2 H+ (R05237, EC 1.2.1.3). Catalysed by aldehyde dehydrogenase (NAD+): puuC_1, puuC_2.
* cis-3-Chloro-2-propene-1-ol => cis-3-Chloroallyl aldehyde. cis-3-Chloro-2-propene-1-ol + NAD+ <=> cis-3-Chloroallyl aldehyde + NADH + H+ (R05234, EC 1.1.1.1). Catalysed by alcohol dehydrogenase: Poly24_31660.
* cis-3-Chloroallyl aldehyde => cis-3-Chloroacrylic acid. cis-3-Chloroallyl aldehyde + H2O <=> cis-3-Chloroacrylic acid + 2 H+ (R05238, EC 1.2.1.3). Catalysed by aldehyde dehydrogenase (NAD+): puuC_1, puuC_2.
